# Ribosome - Agromyces intestinalis
KEGG pathway ail03010
Organism: Agromyces intestinalis (Prokaryotes > Bacteria > Actinomycetota > Agromyces)
The steps and any description are KEGG's general ones. This genome's genes are matched to them by orthology.
Only part of this genome's gene assignments is listed here.
Class: Genetic Information Processing > Translation

## Genes
* FLP10_06005: 50S ribosomal protein L1 [K02863]
* rplK (FLP10_06010): large subunit ribosomal protein L11 [K02867]
* rplM (FLP10_12705): 50S ribosomal protein L13 [K02871]
* rplN (FLP10_12575): large subunit ribosomal protein L14 [K02874]
* rplP (FLP10_12560): large subunit ribosomal protein L16 [K02878]
* rplT (FLP10_01730): large subunit ribosomal protein L20 [K02887]
* rplU (FLP10_17110): large subunit ribosomal protein L21 [K02888]
* FLP10_17115: 50S ribosomal protein L27 [K02899]
* rpmB (FLP10_09240): large subunit ribosomal protein L28 [K02902]
* FLP10_12565: 50S ribosomal protein L29 [K02904]
* rpmD (FLP10_12610): large subunit ribosomal protein L30 [K02907]
* FLP10_17260: type B 50S ribosomal protein L31 [K02909]
* rpmF (FLP10_15735): large subunit ribosomal protein L32 [K02911]
* rpmG (FLP10_09245): large subunit ribosomal protein L33 [K02913]
* rpmI (FLP10_01735): large subunit ribosomal protein L35 [K02916]
* rpmJ (FLP10_12675): large subunit ribosomal protein L36 [K02919]
* rplE (FLP10_12585): large subunit ribosomal protein L5 [K02931]
* FLP10_16895: 30S ribosomal protein S1 [K02945]
* rpsK (FLP10_12685): small subunit ribosomal protein S11 [K02948]
* rpsM (FLP10_12680): small subunit ribosomal protein S13 [K02952]
* rpsN (FLP10_09250): small subunit ribosomal protein S14 [K02954]
* rpsO (FLP10_02140): small subunit ribosomal protein S15 [K02956]
* rpsQ (FLP10_12570): small subunit ribosomal protein S17 [K02961]
* rpsR (FLP10_08980): small subunit ribosomal protein S18 [K02963]
* rpsS (FLP10_12545): small subunit ribosomal protein S19 [K02965]
* rpsB (FLP10_15985): small subunit ribosomal protein S2 [K02967]
* FLP10_01065: 30S ribosomal protein S20 [K02968]
* rpsC (FLP10_12555): small subunit ribosomal protein S3 [K02982]
* rpsD (FLP10_16665): small subunit ribosomal protein S4 [K02986]
* rpsG (FLP10_12495): small subunit ribosomal protein S7 [K02992]
* rpsH (FLP10_12590): small subunit ribosomal protein S8 [K02994]
* rpsI (FLP10_12710): small subunit ribosomal protein S9 [K02996]
